MapMan bin: fermentation > ADH;misc
Species: Chlamydomonas reinhardtii
Database: MapMan bin assignment (MapMan 3, JGI v5.5)
Parent bin: fermentation
Child terms with annotated genes: fermentation > ADH;misc > alcohol dehydrogenases (1); fermentation > ADH;misc > alcohol dehydrogenases;C1-metabolism (1)

fermentation > ADH;misc > alcohol dehydrogenases (1):
- CHLRE_12g543350v5 (uncharacterized protein)

fermentation > ADH;misc > alcohol dehydrogenases;C1-metabolism (1):
CHLRE_12g543400v5
